A KEGG organism pathway
Organism: Zymomonas mobilis subsp. mobilis CP4 = NRRL B-14023 (Prokaryotes > Bacteria > Alphaproteobacteria > Zymomonas)
Projected from a reference pathway through KEGG orthologs, so not all of it need apply to this organism.

[Reactions]
- Squalene <=> Diploptene (R07322, EC 5.4.99.17). Catalysed by squalene-hopene/tetraprenyl-beta-curcumene cyclase: A265_00434, A265_01607.
- Squalene => Diplopterol. Squalene + H2O <=> Diplopterol (R07323, EC 4.2.1.129). Catalysed by squalene-hopene/tetraprenyl-beta-curcumene cyclase: A265_00434, A265_01607.

Name of this pathway: Sesquiterpenoid and triterpenoid biosynthesis - Zymomonas mobilis subsp. mobilis CP4 = NRRL B-14023
KEGG pathway zmc00909
Class: Metabolism > Metabolism of terpenoids and polyketides
